Selenocompound metabolism - Bacteroides uniformis
KEGG pathway bun00450
Organism: Bacteroides uniformis (Prokaryotes > Bacteria > Bacteroidota > Bacteroides)
The steps and any description are KEGG's general ones. This genome's genes are matched to them by orthology.
Class: Metabolism > Metabolism of other amino acids

Reactions
* L-Selenocysteine => L-Alanine + Hydrogen selenide. L-Selenocysteine + Reduced acceptor <=> Hydrogen selenide + L-Alanine + Acceptor (R03599, EC 4.4.1.16). Catalysed by cysteine desulfurase / selenocysteine lyase: Bun01g_10330.
* Selenate => Adenylyl selenate. ATP + Selenate <=> Diphosphate + Adenylyl selenate (R04929, EC 2.7.7.4). Catalysed by sulfate adenylyltransferase subunit 1: cysN (Bun01g_21970); sulfate adenylyltransferase subunit 2: cysD (Bun01g_21960).
* L-Selenocystathionine => Selenohomocysteine. L-Selenocystathionine + H2O <=> Selenohomocysteine + Ammonia + Pyruvate (R04941, EC 4.4.1.13). Catalysed by cysteine-S-conjugate beta-lyase: Bun01g_16370, Bun01g_24980.
* Selenohomocysteine => L-Selenomethionine. Selenohomocysteine + 5-Methyltetrahydropteroyltri-L-glutamate <=> L-Selenomethionine + Tetrahydropteroyltri-L-glutamate (R09365, EC 2.1.1.13). Catalysed by 5-methyltetrahydrofolate--homocysteine methyltransferase: Bun01g_35560.
* L-Selenomethionine => Selenomethionyl-tRNA(Met). ATP + L-Selenomethionine + tRNA(Met) <=> AMP + Diphosphate + Selenomethionyl-tRNA(Met) (R04773, EC 6.1.1.10). Catalysed by methionyl-tRNA synthetase: metG (Bun01g_05840).
* Selenite => Hydrogen selenide. Hydrogen selenide + 3 NADP+ + 3 H2O <=> Selenite + 3 NADPH + 5 H+ (R03596, EC 1.8.1.9). Catalysed by thioredoxin reductase (NADPH): Bun01g_36510.
* Methylselenic acid => Methaneselenol. 2 NADPH + 2 H+ + Methylselenic acid <=> 2 NADP+ + 2 H2O + Methaneselenol (R09372, EC 1.8.1.9). Catalysed by thioredoxin reductase (NADPH): Bun01g_36510.
